# Protein translocation > nucleus > nucleocytoplasmic transport > cargo receptor activities > import karyopherin (IMB1)

Organism: Zoysia japonica ssp. nagirizaki
Source: MapMan bin assignment (PLAZA 5.0)

Genes assigned to this bin (3):
- Zjn_sc00128.1.g00820.1.sm.mkhc
- Zjn_sc00016.1.g00410.1.sm.mkhc
- Zjn_sc00098.1.g00810.1.am.mkhc

Identifier: 23.5.1.2.2
Parent bin: Protein translocation > nucleus > nucleocytoplasmic transport > cargo receptor activities
